Pathway: Porphyrin metabolism - Campylobacter sputorum
KEGG pathway cspf00860
Organism: Campylobacter sputorum (Prokaryotes > Bacteria > Campylobacterota > Campylobacter)
Derived from the reference map by orthology, which does not show that the pathway is active here.
Class: Metabolism > Metabolism of cofactors and vitamins

Porphyrins are a group of chemical compounds with the backbone ring structure consisting of four linked pyrrole units. Metal complexes of porphyrins, as well as those of corrinoids with the one-carbon shorter ring structure, play important biological roles. They include iron-containing heme, magnesium-containing chlorophyll, nickel-containing coenzyme F430 and cobalt-containing cobamide (such as vitamin B12 coenzyme) as shown in this map.

Heme biosynthesis, plants and bacteria, glutamate => heme (module M00121, complete in this genome)
1) L-Glutamate => L-Glutamyl-tRNA(Glu). tRNA(Glu) + L-Glutamate + ATP <=> L-Glutamyl-tRNA(Glu) + Diphosphate + AMP (R05578, EC 6.1.1.17). Catalysed by glutamyl-tRNA synthetase: gltX2 (CSF_0157).
2) L-Glutamyl-tRNA(Glu) => (S)-4-Amino-5-oxopentanoate. L-Glutamyl-tRNA(Glu) + NADPH + H+ <=> (S)-4-Amino-5-oxopentanoate + tRNA(Glu) + NADP+ (R04109, EC 1.2.1.70). Catalysed by glutamyl-tRNA reductase: hemA (CSF_0770).
3) (S)-4-Amino-5-oxopentanoate => 5-Aminolevulinate. 5-Aminolevulinate <=> (S)-4-Amino-5-oxopentanoate (R02272, EC 5.4.3.8). Catalysed by glutamate-1-semialdehyde 2,1-aminomutase: hemL (CSF_0529).
4) 5-Aminolevulinate => Porphobilinogen. 2 5-Aminolevulinate <=> Porphobilinogen + 2 H2O (R00036, EC 4.2.1.24). Catalysed by porphobilinogen synthase: hemB (CSF_1315).
5) Porphobilinogen => Hydroxymethylbilane. 4 Porphobilinogen + H2O <=> Hydroxymethylbilane + 4 Ammonia (R00084, EC 2.5.1.61). Catalysed by hydroxymethylbilane synthase: hemC (CSF_0767).
6) Hydroxymethylbilane => Uroporphyrinogen III. Hydroxymethylbilane <=> Uroporphyrinogen III + H2O (R03165, EC 4.2.1.75). Catalysed by uroporphyrinogen-III synthase: hemD (CSF_1028).
7) Uroporphyrinogen III => Coproporphyrinogen III. Uroporphyrinogen III <=> Coproporphyrinogen III + 4 CO2 (R03197, EC 4.1.1.37). Catalysed by uroporphyrinogen decarboxylase: hemE (CSF_1545).
8) Coproporphyrinogen III => Protoporphyrinogen IX. Coproporphyrinogen III + 2 S-Adenosyl-L-methionine <=> Protoporphyrinogen IX + 2 CO2 + 2 L-Methionine + 2 5'-Deoxyadenosine (R06895, EC 1.3.98.3). Catalysed by oxygen-independent coproporphyrinogen III oxidase: hemN2 (CSF_1312).
9) Protoporphyrinogen IX => Protoporphyrin. Protoporphyrinogen IX + 3 Acceptor <=> Protoporphyrin + 3 Reduced acceptor (R12605, EC 1.3.99.-). Catalysed by protoporphyrinogen IX oxidase: CSF_0195.
10) Protoporphyrin => Heme. Protoporphyrin + Fe2+ <=> Heme + 2 H+ (R00310, EC 4.98.1.1). Catalysed by protoporphyrin/coproporphyrin ferrochelatase: hemH (CSF_1179).

Further reactions
* Coproporphyrin III => Fe-coproporphyrin III. Fe-coproporphyrin III + 2 H+ <=> Coproporphyrin III + Fe2+ (R11329, EC 4.99.1.9). Catalysed by protoporphyrin/coproporphyrin ferrochelatase: hemH.
* Uroporphyrinogen I => Coproporphyrinogen I. Uroporphyrinogen I <=> Coproporphyrinogen I + 4 CO2 (R04972, EC 4.1.1.37). Catalysed by uroporphyrinogen decarboxylase: hemE.
* Heme => Biliverdin-IX-delta + Fe2+. Heme + 3 Reduced acceptor + 3 Oxygen <=> Biliverdin-IX-delta + CO + Fe2+ + 3 Acceptor + 3 H2O (R11816, EC 1.14.99.58). Catalysed by heme oxygenase (biliverdin-IX-beta and delta-forming): chuZ (CSF_0145).
* Heme => Biliverdin-IX-beta + Fe2+. Heme + 3 Reduced acceptor + 3 Oxygen <=> Biliverdin-IX-beta + CO + Fe2+ + 3 Acceptor + 3 H2O (R11817, EC 1.14.99.58). Catalysed by heme oxygenase (biliverdin-IX-beta and delta-forming): chuZ.

Compounds on the reference map, across all species
L-Glutamate; Heme; Glycine; L-Threonine; Cobamide coenzyme; 5-Aminolevulinate; Bilirubin; Biliverdin; Cytochrome c; Cob(II)alamin; Siroheme; Cob(I)alamin; Porphobilinogen; Aquacob(III)alamin; Hydroxymethylbilane; Uroporphyrinogen III; Protoporphyrinogen IX; Hemoglobin; Chlorophyllide; Protoporphyrin; Precorrin 2; Uroporphyrin III; 4,5-Dioxopentanoate; Cyanocobalamin; Protochlorophyllide; L-Glutamyl-tRNA(Glu); Transferrin[Fe(II)]2; Dimethylbenzimidazole; Transferrin[Fe(III)]2; (R)-1-Aminopropan-2-ol; Coproporphyrinogen III; Aminoimidazole ribotide; Magnesium protoporphyrin; (S)-4-Amino-5-oxopentanoate; D-1-Aminopropan-2-ol O-phosphate; Magnesium protoporphyrin monomethyl ester; N1-(5-Phospho-alpha-D-ribosyl)-5,6-dimethylbenzimidazole; Chlorophyll a; Chlorophyll b; Uroporphyrinogen I; Uroporphyrin I; Coproporphyrinogen I; Coproporphyrin I; Coproporphyrin III; Precorrin 3A; Cobyrinate; Cobinamide; alpha-Ribazole; Coenzyme F430; Sirohydrochlorin; Apoferritin; Apotransferrin; Oxyhemoglobin; Myoglobin; Cytochrome a; Catalase; Peroxidase; (3Z)-Phycocyanobilin; Bilirubin beta-diglucuronide; L-Urobilinogen; I-Urobilinogen; D-Urobilinogen; L-Urobilin; Urobilin; D-Urobilin; Pheophytin a; Bacteriopheophytin; (3Z)-Phycoerythrobilin; (3Z)-Phytochromobilin; Precorrin 6Y; Precorrin 6X; Hydrogenobyrinate; Precorrin 3B; Precorrin 4; Precorrin 8X; Precorrin 5; Hydrogenobyrinate a,c diamide; Cob(II)yrinate a,c diamide; Cob(I)yrinate a,c diamide; Adenosyl cobyrinate a,c diamide; Adenosyl cobyrinate hexaamide; Adenosyl cobinamide; Adenosyl cobinamide phosphate; Adenosine-GDP-cobinamide; Bacteriochlorophyll a; Bacteriochlorophyll b; Cobalt-sirohydrochlorin; Cobalt-precorrin 4; Cobalt-precorrin 6; Cobalt-dihydro-precorrin 6; Cobalt-precorrin 8; 15,16-Dihydrobiliverdin; 13(1)-Hydroxy-magnesium-protoporphyrin IX 13-monomethyl ester; 13(1)-Oxo-magnesium-protoporphyrin IX 13-monomethyl ester; Divinylprotochlorophyllide; Divinyl chlorophyllide a; Divinylchlorophyll a; Zn-Bacteriochlorophyll a; L-Threonine O-3-phosphate; Fe2+; Fe3+; Heme A; Heme O; Cobalt-precorrin 5A; Cobalt-precorrin 5B; Cobalt-precorrin 7; 7(1)-Hydroxychlorophyllide a; Chlorophyllide b; Cobalt-factor III; Pheophorbide a; Red chlorophyll catabolite; Pyropheophorbide a; Primary fluorescent chlorophyll catabolite; 7(1)-Hydroxychlorophyll a; 3-Vinylbacteriochlorophyllide a; 3-Hydroxyethylbacteriochlorophyllide a; 3-Hydroxyethylchlorophyllide a; Bacteriochlorophyllide a; Bacteriochlorophyllide b; 8-Ethyl-12-methyl-3-vinylbacteriochlorophyllide d; Bacteriochlorophyllide d; Bacteriochlorophyllide c; Bacteriochlorophyll d; Bacteriochlorophyll c; Ferritin; 5-Oxo-delta-bilirubin; Geranylgeranyl bacteriochlorophyllide a; Fe-coproporphyrin III; 8,12-Diethyl-3-vinylbacteriochlorophyllide d; 12-Ethyl-8-propyl-3-vinylbacteriochlorophyllide d; 12-Ethyl-8-isobutyl-3-vinylbacteriochlorophyllide d; 8-Ethyl-12-methylbacteriochlorophyllide d; 8,12-Diethylbacteriochlorophyllide d; 12-Ethyl-8-propylbacteriochlorophyllide d; 12-Ethyl-8-isobutylbacteriochlorophyllide d; Geranylgeranyl bacteriochlorophyllide b; Nickel-sirohydrochlorin; Nickel-sirohydrochlorin a,c-diamide; 15,17(3)-Seco-F430-17(3)-acid; Bacteriochlorophyllide e; Biliverdin-IX-delta; Biliverdin-IX-beta; 5-Hydroxybenzimidazole; 12,18-Didecarboxysiroheme; Dihydro-heme d1; Heme d1; 5-Methoxybenzimidazole; 5-Methoxy-6-methylbenzimidazole

Modules complete in this genome
* Heme biosynthesis, plants and bacteria, glutamate => heme (M00121)

Related pathways
* Purine metabolism; Alanine, aspartate and glutamate metabolism; Glycine, serine and threonine metabolism; Riboflavin metabolism
